Organism: Croceibacterium xixiisoli. Proteins placed by automatic annotation (unreviewed entries).

Sub-pathway: pyridoxal 5'-phosphate from pyridoxine 5'-phosphate
Step 1 of 1: pyridoxal 5'-phosphate synthase (EC 1.4.3.5). Genes: pdxH (GRI97_00085, A0A6I4TSL9)
  pyridoxine 5'-phosphate + O2 = pyridoxal 5'-phosphate + H2O2 [RHEA:15149]
  pyridoxamine 5'-phosphate + O2 + H2O = pyridoxal 5'-phosphate + H2O2 + NH4(+) [RHEA:15817]

Pathway: pyridoxal 5'-phosphate salvage (cofactor metabolism) in Croceibacterium xixiisoli.
